Organism: Canis lupus familiaris
Source: Rat Genome Database Pathway Ontology annotations
Evidence codes: ISO sequence orthology

Genes annotated directly: ISO from SMPDB (32):
- AQP1 (aquaporin 1)
- AQP2 (aquaporin 2)
- AQP3 (aquaporin 3)
- ATP1A1 (ATPase Na+/K+ transporting subunit alpha 1)
- ATP1A3 (ATPase Na+/K+ transporting subunit alpha 3)
- ATP1A4 (ATPase Na+/K+ transporting subunit alpha 4)
- ATP1B1 (ATPase Na+/K+ transporting subunit beta 1)
- ATP1B2 (ATPase Na+/K+ transporting subunit beta 2)
- ATP1B3 (ATPase Na+/K+ transporting subunit beta 3)
- ATP1B4 (ATPase Na+/K+ transporting family member beta 4)
- FXYD2 (FXYD domain containing ion transport regulator 2)
- NR3C2 (nuclear receptor subfamily 3 group C member 2)
- SCNN1A (sodium channel epithelial 1 subunit alpha)
- SCNN1B (sodium channel epithelial 1 subunit beta)
- SCNN1D (sodium channel epithelial 1 subunit delta)
- SCNN1G (sodium channel epithelial 1 subunit gamma)
- SLC12A1 (solute carrier family 12 member 1)
- SLC12A3 (solute carrier family 12 member 3)
- SLC12A6 (solute carrier family 12 member 6)
- SLC14A2 (solute carrier family 14 member 2)
- SLC1A1 (solute carrier family 1 member 1)
- SLC22A2 (solute carrier family 22 member 2)
- SLC22A6 (solute carrier family 22 member 6)
- SLC38A4 (solute carrier family 38 member 4)
- SLC3A1 (solute carrier family 3 member 1)
- SLC3A2 (solute carrier family 3 member 2)
- SLC6A20 (solute carrier family 6 member 20)
- SLC7A5 (solute carrier family 7 member 5)
- SLC7A6 (solute carrier family 7 member 6)
- SLC7A7 (solute carrier family 7 member 7)
- SLC7A8 (solute carrier family 7 member 8)
- SLC7A9 (solute carrier family 7 member 9)

Pathway: spironolactone pharmacodynamics pathway
The pathway of spironolactone-target interaction and of the biochemical or physiological responses to drug. The drug inhibits the effects of aldosterone by competing with its receptor. Genetic variations can cause differences in the response of the organism to the drug.
Identifier: PW:0001824
Parent terms: is a spironolactone drug pathway
